Transferases: transferring aldehyde or ketonic groups (EC 2.2) in the metabolic network seed_Opt71421_1 of Haemophilus influenzae (strain ATCC 51907 / DSM 11121 / KW20 / Rd)

- 2-succinyl-5-enolpyruvyl-6-hydroxy-3-cyclohexene-1-carboxylate synthase (rxn11702): 2-oxoglutarate + H(+) + isochorismate => CO2 + 5-enolpyruvoyl-6-hydroxy-2-succinyl-cyclohex-3-ene-1-carboxylate [cytoplasm]. Genes: peg.266. EC 2.2.1.9
- (S)-2-Aceto-2-hydroxybutanoate pyruvate-lyase (carboxylating) (rxn03194): 2-oxobutanoate + 2-(1-hydroxyethyl)thiamine diphosphate <=> thiamine diphosphate + (S)-2-ethyl-2-hydroxy-3-oxobutanoate [cytoplasm]. Genes: peg.1504 and peg.1505. EC 2.2.1.6
- Sedoheptulose-7-phosphate:D-glyceraldehyde-3-phosphate glycolaldehyde transferase (rxn01200): alpha-D-ribofuranose 5-phosphate + D-xylulose 5-phosphate <=> D-glyceraldehyde 3-phosphate + 2 H(+) + D-sedoheptulose 7-phosphate [cytoplasm]. Genes: peg.985. EC 2.2.1.1
- 2-Acetolactate pyruvate-lyase (carboxylating) (rxn02185): (2S)-2-acetolactate + thiamine diphosphate <=> 2-(1-hydroxyethyl)thiamine diphosphate + pyruvate [cytoplasm]. Genes: peg.1504 and peg.1505. EC 2.2.1.6
- D-Fructose 6-phosphate:D-glyceraldehyde-3-phosphate glycolaldehyde transferase (rxn00785): beta-D-fructose 6-phosphate + D-glyceraldehyde 3-phosphate <=> D-xylulose 5-phosphate + D-erythrose 4-phosphate [cytoplasm]. Genes: peg.985. EC 2.2.1.1
- sedoheptulose-7-phosphate:D-glyceraldehyde-3-phosphate glyceronetransferase (rxn01333): beta-D-fructose 6-phosphate + D-erythrose 4-phosphate <=> D-glyceraldehyde 3-phosphate + D-sedoheptulose 7-phosphate [cytoplasm]. Genes: peg.1081. EC 2.2.1.2
- 1-Deoxy-D-xylulose-5-phosphate pyruvate-lyase (carboxylating) (rxn03909): D-glyceraldehyde 3-phosphate + H(+) + pyruvate => CO2 + 1-deoxy-D-xylulose 5-phosphate [cytoplasm]. Genes: peg.1373. EC 2.2.1.7
